Methylglyoxal degradation in Acetobacterium woodii DSM 1030

Class: Secondary metabolite metabolism. Proteins placed by automatic annotation (unreviewed entries).

Other members. Genes: gloA (Awo_c19320, H6LJV7)
